# WNT1
Organism: Callithrix jacchus

Receptors in cell-cell communication lists:
- ENSCJAG00000017532: listed by ConnectomeDB2025; inferred from the human pair; PMID 15388793
- FZD1: listed by ConnectomeDB2025; inferred from the human pair; PMID 21752258
- FZD10: listed by ConnectomeDB2025; inferred from the human pair; PMID 24599775
- FZD2: listed by ConnectomeDB2025; inferred from the human pair; PMID 28733458
- FZD3: listed by ConnectomeDB2025; inferred from the human pair; PMID 16116452
- FZD4: listed by ConnectomeDB2025; inferred from the human pair; PMID 28733458
- FZD5: listed by ConnectomeDB2025; inferred from the human pair; PMID 28733458
- FZD6: listed by ConnectomeDB2025; inferred from the human pair; PMID 24873871
- FZD7: listed by ConnectomeDB2025; inferred from the human pair; PMID 28733458
- FZD8: listed by ConnectomeDB2025; inferred from the human pair; PMID 28733458
- LRP5: listed by ConnectomeDB2025; inferred from the human pair; PMID 11336703, 33545636
- LRP6: listed by ConnectomeDB2025; inferred from the human pair; PMID 11029007, 20713706, 33545636
- RYK: listed by ConnectomeDB2025; inferred from the human pair; PMID 15454084, 16116452